Amino acid metabolism > biosynthesis > shikimate family > phenylalanine and tyrosine > arogenate dehydrogenase (ADH)
Acer truncatum, MapMan bin assignment (PLAZA 5.0)

Identifier: 4.1.5.2.3
Parent bin: Amino acid metabolism > biosynthesis > shikimate family > phenylalanine and tyrosine

Genes assigned to this bin (5):
- Atru.chr1.2864
- Atru.chr12.121
- Atru.chr7.1989
- Atru.chr7.1991
- Atru.chr7.1992
